Gut microbiome atlas model msp_0081: Lysine biosynthesis
Organism: unclassified Prevotella (metagenomic species pangenome msp_0081)
14 reactions.
The model file names no subsystems; reactions are grouped by the subsystem or pathway that their identifiers have in BiGG, VMH, KEGG or MetaCyc, so a group may be only a fragment of its pathway.

1. 2-Hydroxybutane-1,2,4-tricarboxylate 2-oxoglutarate-lyase (rxn00202), EC 2.3.3.14, 4.1.3.21
   H2O + Acetyl-CoA + 2-Oxoglutarate -> CoA + H+ + Homocitrate  (cytosol)

2. N6-Acetyl-LL-2,6-diaminoheptanedioate amidohydrolase (rxn01972), EC 3.5.1.47
   H2O + N-acetyl-LL-2,6-diaminopimelate -> Acetate + LL-2,6-Diaminopimelate  (cytosol)

3. N-Succinyl-LL-2,6-diaminoheptanedioate amidohydrolase (rxn01973), EC 3.5.1.18
   H2O + N-Succinyl-L-2,6-diaminopimelate <-> Succinate + LL-2,6-Diaminopimelate  (cytosol)

4. LL-2,6-Diaminoheptanedioate 2-epimerase (rxn01974), EC 5.1.1.7
   LL-2,6-Diaminopimelate <-> meso-2,6-Diaminopimelate  (cytosol)

5. meso-2,6-Diaminoheptanedioate carboxy-lyase (rxn00313), EC 4.1.1.20
   H+ + meso-2,6-Diaminopimelate -> CO2 + L-Lysine  (cytosol)

6. N6-(L-1,3-Dicarboxypropyl)-L-lysine:NAD+ oxidoreductase (rxn00510), EC 1.5.1.7
   NADH + 2-Oxoglutarate + L-Lysine + H+ -> H2O + NAD + Saccharopine  (cytosol)

7. meso-2,6-diaminoheptanedioate:NADP+ oxidoreductase (deaminating) (rxn01991), EC 1.4.1.16
   H2O + NADP + meso-2,6-Diaminopimelate <-> NADPH + NH3 + H+ + L-2-Amino-6-oxopimelate  (cytosol)

8. UDP-N-acetylmuramoyl-L-alanyl-D-glutamate:meso-2,6- (rxn02011), EC 6.3.2.13
   ATP + meso-2,6-Diaminopimelate + UDP-N-acetylmuramoyl-L-alanyl-D-glutamate -> ADP + Phosphate + H+ + UDP-N-acetylmuramoyl-L-alanyl-D-gamma-glutamyl-meso-2-6-diaminopimelate  (cytosol)

9. UDP-N-acetylmuramoyl-L-alanyl-D-glutamyl-meso-2,6- (rxn03164), EC 6.3.2.10, 6.3.2.15
   ATP + Ala-Ala + UDP-N-acetylmuramoyl-L-alanyl-D-gamma-glutamyl-meso-2-6-diaminopimelate -> ADP + Phosphate + H+ + UDP-N-acetylmuramoyl-L-alanyl-D-glutamyl-6-carboxy-L-lysyl-D-alanyl- D-alanine  (cytosol)

10. LL-2,6-diaminoheptanedioate:2-oxoglutarate aminotransferase (rxn07441), EC 2.6.1.83
   2-Oxoglutarate + LL-2,6-Diaminopimelate -> H2O + L-Glutamate + H+ + tetrahydrodipicolinate  (cytosol)

11. Acetyl-L,L-diaminopimelate aminotransferase (rxn03086), EC 2.6.1.-
   2-Oxoglutarate + N-acetyl-LL-2,6-diaminopimelate <-> L-Glutamate + L-2-Acetamido-6-oxopimelate  (cytosol)

12. Acetyl-CoA:L-2,3,4,5-tetrahydrodipicolinate N2-acetyltransferase (rxn03030), EC 2.3.1.89
   H2O + Acetyl-CoA + tetrahydrodipicolinate <-> CoA + L-2-Acetamido-6-oxopimelate  (cytosol)

13. 2,3,4,5-Tetrahydrodipicolinate:NAD+ oxidoreductase (rxn02928), EC 1.3.1.26
   NAD + tetrahydrodipicolinate <-> NADH + H+ + Dihydrodipicolinate  (cytosol)

14. 2,3,4,5-Tetrahydrodipicolinate:NADP+ oxidoreductase (rxn02929), EC 1.3.1.26
   NADP + tetrahydrodipicolinate <-> NADPH + H+ + Dihydrodipicolinate  (cytosol)